Organism: Labilithrix luteola. Proteins placed by automatic annotation (unreviewed entries).

Sub-pathway: 5-aminolevulinate from L-glutamyl-tRNA(Glu)
Step 1 of 2: glutamyl-tRNA reductase (EC 1.2.1.70). Genes: hemA (AKJ09_05185, A0A0K1PYQ4)
  (S)-4-amino-5-oxopentanoate + tRNA(Glu) + NADP(+) = L-glutamyl-tRNA(Glu) + NADPH + H(+) [RHEA:12344]
Step 2 of 2: glutamate-1-semialdehyde 2,1-aminomutase (EC 5.4.3.8). Genes: hemL (AKJ09_05927, A0A0K1Q0G3)
  (S)-4-amino-5-oxopentanoate = 5-aminolevulinate [RHEA:14265]

Sub-pathway: coproporphyrinogen-III from 5-aminolevulinate
Step 1 of 4: porphobilinogen synthase (EC 4.2.1.24). Genes: AKJ09_06695 (A0A0K1Q300)
  2 5-aminolevulinate = porphobilinogen + 2 H2O + H(+) [RHEA:24064]
Step 2 of 4: hydroxymethylbilane synthase (EC 2.5.1.61). Genes: hemC (AKJ09_05186, A0A0K1PYE0)
  4 porphobilinogen + H2O = hydroxymethylbilane + 4 NH4(+) [RHEA:13185]
Step 4 of 4: uroporphyrinogen decarboxylase (EC 4.1.1.37). Genes: hemE (AKJ09_10212, A0A0K1QCS0)
  uroporphyrinogen III + 4 H(+) = coproporphyrinogen III + 4 CO2 [RHEA:19865]

Not placed at a step:
Other members. Genes: AKJ09_10691 (A0A0K1QE75)

Pathway: protoporphyrin-IX biosynthesis (porphyrin-containing compound metabolism) in Labilithrix luteola.
